One subsystem of Gut microbiome atlas model msp_0322, a genome-scale metabolic model of unclassified Ruminococcus (metagenomic species pangenome msp_0322): 12 reactions.
The model file names no subsystems; reactions are grouped by the subsystem or pathway that their identifiers have in BiGG, VMH, KEGG or MetaCyc, so a group may be only a fragment of its pathway.

1. GTP 7,8-8,9-dihydrolase, EC 3.5.4.16
   H2O + GTP -> Formamidopyrimidine nucleoside triphosphate  (cytosol)

2. Formamidopyrimidine nucleoside triphosphate 7,8-8,9-dihydrolase, EC 3.5.4.16
   H2O + Formamidopyrimidine nucleoside triphosphate <-> Formate + H+ + 2,5-Diaminopyrimidine nucleoside triphosphate  (cytosol)

3. GTP 7,8-8,9-dihydrolase, EC 3.5.4.16, 6.-.-.-
   2,5-Diaminopyrimidine nucleoside triphosphate <-> 2,5-Diamino-6-(5'-triphosphoryl-3',4'-trihydroxy-2'-oxopentyl)- amino-4-oxopyrimidine  (cytosol)

4. 2-Amino-4-hydroxy-6-(erythro-1,2,3-trihydroxypropyl), EC 3.5.4.16
   2,5-Diamino-6-(5'-triphosphoryl-3',4'-trihydroxy-2'-oxopentyl)- amino-4-oxopyrimidine -> H2O + 7,8-Dihydroneopterin 3'-triphosphate  (cytosol)

5. 2-Amino-4-hydroxy-6-(erythro-1,2,3-trihydroxypropyl), EC 3.1.3.1
   3 H2O + 7,8-Dihydroneopterin 3'-triphosphate -> 3 Phosphate + 3 H+ + Dihydroneopterin  (cytosol)

6. 2-Amino-4-hydroxy-6-(D-erythro-1,2,3-trihydroxypropyl)-7,8-, EC 4.1.2.25
   Dihydroneopterin <-> Glycolaldehyde + 6-hydroxymethyl dihydropterin  (cytosol)

7. 2-Amino-4-hydroxy-6-hydroxymethyl-7,8-dihydropteridine:4-, EC 2.5.1.15
   ABEE + 6-hydroxymethyl dihydropterin -> H2O + Dihydropteroate  (cytosol)

8. 7,8-dihydropteroate:L-glutamate ligase (ADP-forming), EC 6.3.2.12, 6.3.2.17
   ATP + L-Glutamate + Dihydropteroate -> ADP + Phosphate + H+ + Dihydrofolate  (cytosol)

9. ATP:2-amino-4-hydroxy-6-hydroxymethyl-7,8-dihydropteridine, EC 2.7.6.3
   ATP + 6-hydroxymethyl dihydropterin -> AMP + 2-Amino-4-hydroxy-6-hydroxymethyl-7-8-dihydropteridinediphosphate  (cytosol)

10. 2-Amino-4-hydroxy-6-hydroxymethyl-7,8-dihydropteridine-, EC 2.5.1.15
   ABEE + 2-Amino-4-hydroxy-6-hydroxymethyl-7-8-dihydropteridinediphosphate -> PPi + Dihydropteroate  (cytosol)

11. Dihydroneopterin triphosphate pyrophosphatase, EC 3.6.1.-
   H2O + 7,8-Dihydroneopterin 3'-triphosphate -> PPi + Dihydroneopterin phosphate  (cytosol)

12. Tetrahydrofolate:L-glutamate gamma-ligase (ADP-forming), EC 6.3.2.17
   ATP + L-Glutamate + Tetrahydrofolate -> ADP + Phosphate + H+ + THF-L-glutamate  (cytosol)

Subsystem: Folate biosynthesis